# RNA biosynthesis > RNA polymerase I-dependent transcription > transcription initiation factor (BRP1)

Organism: Cenchrus purpureus
Source: MapMan bin assignment (PLAZA 5.0)

Genes assigned to this bin (3):
- GWHGAORA026572
- GWHGAORA026599
- GWHGAORA026600

Identifier: 15.2.2
Parent bin: RNA biosynthesis > RNA polymerase I-dependent transcription
